# Riboflavin metabolism - Citrobacter rodentium
KEGG pathway cro00740
Organism: Citrobacter rodentium (Prokaryotes > Bacteria > Enterobacteria > Citrobacter)
Derived from the reference map by orthology, which does not show that the pathway is active here.
Class: Metabolism > Metabolism of cofactors and vitamins

Riboflavin biosynthesis, plants and bacteria, GTP => riboflavin/FMN/FAD (module M00125, complete in this genome)
(1) GTP => 2,5-Diamino-6-(5-phospho-D-ribosylamino)pyrimidin-4(3H)-one. GTP + 4 H2O <=> Formate + 2,5-Diamino-6-(5-phospho-D-ribosylamino)pyrimidin-4(3H)-one + 2 Orthophosphate (R00425, EC 3.5.4.25). Catalysed by GTP cyclohydrolase II: ribA (ROD_17231).
(2) 2,5-Diamino-6-(5-phospho-D-ribosylamino)pyrimidin-4(3H)-one => 5-Amino-6-(5'-phosphoribosylamino)uracil. 2,5-Diamino-6-(5-phospho-D-ribosylamino)pyrimidin-4(3H)-one + H2O <=> 5-Amino-6-(5'-phosphoribosylamino)uracil + Ammonia (R03459, EC 3.5.4.26). Catalysed by diaminohydroxyphosphoribosylaminopyrimidine deaminase / 5-amino-6-(5-phosphoribosylamino)uracil reductase: ribD (ROD_04631).
(3) 5-Amino-6-(5'-phosphoribosylamino)uracil => 5-Amino-6-(5'-phospho-D-ribitylamino)uracil. 5-Amino-6-(5'-phospho-D-ribitylamino)uracil + NADP+ <=> 5-Amino-6-(5'-phosphoribosylamino)uracil + NADPH + H+ (R03458, EC 1.1.1.193). Catalysed by diaminohydroxyphosphoribosylaminopyrimidine deaminase / 5-amino-6-(5-phosphoribosylamino)uracil reductase: ribD.
(4) 5-Amino-6-(5'-phospho-D-ribitylamino)uracil => 5-Amino-6-(1-D-ribitylamino)uracil. 5-Amino-6-(5'-phospho-D-ribitylamino)uracil + H2O <=> 5-Amino-6-(1-D-ribitylamino)uracil + Orthophosphate (R07280, EC 3.1.3.104). Catalysed by FMN hydrolase / 5-amino-6-(5-phospho-D-ribitylamino)uracil phosphatase: ROD_08501; FMN hydrolase / 5-amino-6-(5-phospho-D-ribitylamino)uracil phosphatase: ROD_39391.
(5) New starting compound: D-Ribulose 5-phosphate => L-3,4-Dihydroxybutan-2-one 4-phosphate. D-Ribulose 5-phosphate <=> L-3,4-Dihydroxybutan-2-one 4-phosphate + Formate (R07281, EC 4.1.99.12). Catalysed by 3,4-dihydroxy 2-butanone 4-phosphate synthase: ribB (ROD_35901).
(6) 5-Amino-6-(1-D-ribitylamino)uracil + L-3,4-Dihydroxybutan-2-one 4-phosphate => 6,7-Dimethyl-8-(D-ribityl)lumazine. 5-Amino-6-(1-D-ribitylamino)uracil + L-3,4-Dihydroxybutan-2-one 4-phosphate <=> 6,7-Dimethyl-8-(D-ribityl)lumazine + 2 H2O + Orthophosphate (R04457, EC 2.5.1.78). Catalysed by 6,7-dimethyl-8-ribityllumazine synthase: ribH (ROD_04641).
(7) 6,7-Dimethyl-8-(D-ribityl)lumazine => Riboflavin. 2 6,7-Dimethyl-8-(D-ribityl)lumazine <=> Riboflavin + 5-Amino-6-(1-D-ribitylamino)uracil (R00066, EC 2.5.1.9). Catalysed by riboflavin synthase: ribE (ROD_14071).
(8) Riboflavin => FMN. ATP + Riboflavin <=> ADP + FMN (R00549, EC 2.7.1.26). Catalysed by riboflavin kinase / FMN adenylyltransferase: ribF (ROD_00221).
(9) FMN => FAD. ATP + FMN <=> Diphosphate + FAD (R00161, EC 2.7.7.2). Catalysed by riboflavin kinase / FMN adenylyltransferase: ribF.

Further reactions
* FMN => Riboflavin. FMN + H2O <=> Riboflavin + Orthophosphate (R00548, EC 3.1.3.102, 3.1.3.2). Catalysed by acid phosphatase (class B): aphA (ROD_36361); FMN hydrolase / 5-amino-6-(5-phospho-D-ribitylamino)uracil phosphatase: ROD_08501; FMN hydrolase / 5-amino-6-(5-phospho-D-ribitylamino)uracil phosphatase: ROD_39391.
* Riboflavin => Reduced riboflavin. Reduced riboflavin + NADP+ <=> Riboflavin + NADPH + H+ (R05707, EC 1.5.1.41). Catalysed by NAD(P)H-flavin reductase: fre (ROD_39121).
* FMN => Reduced FMN. Reduced FMN + NAD+ <=> FMN + NADH + H+ (R05705, EC 1.5.1.41). Catalysed by NAD(P)H-flavin reductase: fre.
* Dimethylallyl phosphate + Reduced FMN => Prenylated FMNH2. Dimethylallyl phosphate + Reduced FMN <=> Prenylated FMNH2 + Orthophosphate (R11225, EC 2.5.1.129). Catalysed by flavin prenyltransferase: ubiX (ROD_27191), ROD_30701.
* FMN => Reduced FMN. Reduced FMN + NADP+ <=> FMN + NADPH + H+ (R05706, EC 1.5.1.38). Catalysed by FMN reductase: ssuE (ROD_10061).
* Riboflavin => Reduced riboflavin. Reduced riboflavin + NAD+ <=> Riboflavin + NADH + H+ (R09750, EC 1.5.1.41). Catalysed by NAD(P)H-flavin reductase: fre.
* Dimethylallyl diphosphate => Dimethylallyl phosphate. Dimethylallyl diphosphate + H2O <=> Dimethylallyl phosphate + Orthophosphate (R12896, EC 3.6.1.-). Catalysed by ADP-ribose diphosphatase: nudF (ROD_35811); phosphatase NudJ: ROD_12241.
* Prenol => Dimethylallyl phosphate. Prenol + ATP <=> Dimethylallyl phosphate + ADP (R12897, EC 2.7.1.-). Catalysed by hydroxyethylthiazole kinase: thiM (ROD_22281).

Modules complete in this genome
* Riboflavin biosynthesis, plants and bacteria, GTP => riboflavin/FMN/FAD (M00125)
